XMP biosynthesis via de novo pathway in Armillaria solidipes

Class: Purine metabolism. Proteins placed by automatic annotation (unreviewed entries).

Sub-pathway: XMP from IMP
Step 1 of 1: IMP dehydrogenase (EC 1.1.1.205). Genes: ARMSODRAFT_933560 (A0A2H3BLU9)
  IMP + NAD(+) + H2O = XMP + NADH + H(+) [RHEA:11708]
